Lysine degradation - Syntrophus aciditrophicus
KEGG pathway sat00310
Organism: Syntrophus aciditrophicus (Prokaryotes > Bacteria > Thermodesulfobacteriota > Syntrophus)
The steps and any description are KEGG's general ones. This genome's genes are matched to them by orthology.
Class: Metabolism > Amino acid metabolism

Reactions
- Acetoacetyl-CoA => Acetyl-CoA. 2 Acetyl-CoA <=> CoA + Acetoacetyl-CoA (R00238, EC 2.3.1.9). Catalysed by acetyl-CoA C-acetyltransferase: SYN_01681, SYN_02642.
- L-Lysine <=> (3S)-3,6-Diaminohexanoate (R00461, EC 5.4.3.2). Catalysed by lysine 2,3-aminomutase: SYN_00182, SYN_02634.
- 4-Trimethylammoniobutanal => 4-Trimethylammoniobutanoate. 4-Trimethylammoniobutanal + NAD+ + H2O <=> 4-Trimethylammoniobutanoate + NADH + H+ (R03283, EC 1.2.1.3). Catalysed by aldehyde dehydrogenase (NAD+): SYN_00265.
